Pathway: Biosynthesis of various plant secondary metabolites - Selenomonas ruminantium subsp. lactilytica
KEGG pathway sri00999
Organism: Selenomonas ruminantium subsp. lactilytica (Prokaryotes > Bacteria > other Bacillota > Selenomonas)
The steps and any description are KEGG's general ones. This genome's genes are matched to them by orthology.
Class: Metabolism > Biosynthesis of other secondary metabolites

[Reactions]
- L-Methionine => S-Adenosyl-L-methionine. Orthophosphate + Diphosphate + S-Adenosyl-L-methionine <=> ATP + L-Methionine + H2O (R00177, EC 2.5.1.6). Catalysed by S-adenosylmethionine synthetase: metK (SELR_14880).
- cis-beta-D-Glucosyl-2-hydroxycinnamate => cis-2-Hydroxycinnamate. cis-beta-D-Glucosyl-2-hydroxycinnamate + H2O <=> cis-2-Hydroxycinnamate + D-Glucose (R04998, EC 3.2.1.21). Catalysed by beta-glucosidase: bglX (SELR_22660).
